Clusters of the STRING functional association network
Organism: Halorientalis sp. IM1011

Mixed, incl. Acetyltransferase (GNAT) family, and MTH865-like family: AQL41577.1, AQL41684.1, AQL41784.1, AQL41816.1, AQL41835.1, AQL42174.1, AQL42328.1, AQL42902.1, AQL42959.1, AQL43338.1, AQL43486.1, AQL43576.1, AQL43614.1, AQL43918.1, AQL44047.1, AQL44105.1
Mixed, incl. Acetyltransferase (GNAT) family, and MTH865-like family: AQL41577.1, AQL41684.1, AQL41816.1, AQL41835.1, AQL42174.1, AQL42902.1, AQL43486.1, AQL43614.1, AQL43918.1, AQL44047.1
Mixed, incl. Protein of unknown function DUF5816, and Peptidyl-lysine modification to peptidyl-hypusine: AQL41577.1, AQL41684.1, AQL42902.1, AQL43486.1, AQL44047.1
Mixed, incl. Oligosaccharyl transferase activity, and Protein of unknown function DUF5816: AQL41784.1, AQL42328.1, AQL42959.1, AQL43338.1, AQL44105.1
Mixed, incl. Domain of unknown function DUF4382, and Glutathione S-transferase, N-terminal domain: AQL41423.1, AQL42055.1, AQL42320.1, AQL42662.1, AQL42830.1, AQL42831.1
Mixed, incl. Transcription regulator TrmB, N-terminal, and VanZ-like: AQL41371.1, AQL41694.1, AQL41770.1, AQL41777.1, AQL42238.1, AQL42316.1, AQL44492.1, AQL42658.1, AQL43124.1, AQL43125.1, AQL43364.1, AQL44330.1
Mixed, incl. Dolichyl-phosphate-mannose-protein mannosyltransferase, and Protein glycosylation: AQL41694.1, AQL41770.1, AQL42238.1, AQL43124.1, AQL43125.1
Mostly uncharacterized, incl. Phospholipid metabolic process, and HTH DNA binding domain: AQL41222.1, AQL41225.1, AQL41538.1, AQL41683.1, AQL44446.1, AQL41746.1, AQL41949.1, AQL44476.1, AQL42366.1, AQL42468.1, AQL42501.1, AQL42768.1, AQL42800.1, AQL43010.1, AQL43011.1, AQL43037.1, AQL43241.1, AQL44558.1, AQL43517.1, AQL43526.1, AQL43617.1, AQL43670.1, AQL43706.1, AQL43858.1, AQL44031.1, AQL44211.1, AQL44238.1, AQL44272.1, AQL44346.1, AQL44391.1, AQL44409.1
Mostly uncharacterized, incl. HTH DNA binding domain, and YegP-like superfamily: AQL41222.1, AQL41225.1, AQL41538.1, AQL41746.1, AQL41949.1, AQL44476.1, AQL42366.1, AQL42468.1, AQL42501.1, AQL42768.1, AQL42800.1, AQL43010.1, AQL43011.1, AQL43037.1, AQL43241.1, AQL43617.1, AQL43670.1, AQL43706.1, AQL43858.1, AQL44031.1, AQL44211.1, AQL44238.1, AQL44272.1, AQL44346.1, AQL44409.1
Mixed, incl. HTH DNA binding domain, and YegP-like superfamily: AQL41222.1, AQL41225.1, AQL41538.1, AQL41746.1, AQL41949.1, AQL42468.1, AQL42768.1, AQL43010.1, AQL43011.1, AQL43037.1, AQL43241.1, AQL43670.1, AQL43706.1, AQL43858.1, AQL44031.1, AQL44272.1, AQL44346.1, AQL44409.1
Mostly uncharacterized, incl. TTHA0068-like superfamily, and Calcineurin-like phosphoesterase: AQL41225.1, AQL41949.1, AQL42468.1, AQL42768.1, AQL43010.1, AQL43011.1, AQL43241.1, AQL43706.1, AQL43858.1, AQL44272.1, AQL44346.1, AQL44409.1
Mixed, incl. Calcineurin-like phosphoesterase, and HTH DNA binding domain: AQL43010.1, AQL43241.1, AQL43706.1, AQL43858.1, AQL44409.1
Mixed, incl. Right handed beta helix domain, and Homing endonuclease associated repeat: AQL44476.1, AQL42800.1, AQL43617.1, AQL44211.1, AQL44238.1
Mixed, incl. Phospholipase D-like domain, and Diacylglycerol/lipid kinase: AQL41683.1, AQL44446.1, AQL44558.1, AQL43517.1, AQL43526.1, AQL44391.1
Mixed, incl. Thiamine-phosphate synthase, and Peptidase S8, subtilisin, Ser-active site: AQL41970.1, AQL41971.1, AQL42219.1, AQL42220.1, AQL42221.1, AQL42222.1
Mixed, incl. DHH phosphoesterase superfamily, and Universal stress protein A family: AQL43107.1, AQL43108.1, AQL43109.1, AQL43110.1, AQL43111.1, AQL43112.1, AQL43113.1
Electron transfer flavoprotein domain, and Acyl-CoA dehydrogenase, conserved site: AQL44426.1, AQL41417.1, AQL41418.1, AQL41419.1, AQL41943.1, AQL41945.1, AQL42026.1, AQL42875.1, AQL42876.1, AQL43417.1, AQL44028.1, AQL44300.1
Mostly uncharacterized, incl. Ascorbate and aldarate metabolism: AQL41368.1, AQL41369.1, AQL41370.1, AQL41372.1, AQL41374.1, AQL41375.1
Mixed, incl. Cupin 2, conserved barrel, and Ferric iron binding: AQL41239.1, AQL41240.1, AQL41318.1, AQL41319.1, AQL41806.1, AQL42476.1, AQL42500.1, AQL43193.1, AQL43501.1, AQL43681.1, AQL43860.1, AQL44118.1
Mixed, incl. Ferric iron binding, and ST1585, MBL-fold: AQL41806.1, AQL42500.1, AQL43193.1, AQL43501.1, AQL43681.1, AQL43860.1, AQL44118.1
Electron transfer flavoprotein domain, and FAD-binding domain: AQL44426.1, AQL41417.1, AQL41418.1, AQL41419.1, AQL42875.1, AQL42876.1, AQL44300.1
Mostly uncharacterized, incl. Zinc finger, and Type IV secretion-system coupling protein DNA-binding domain: AQL41310.1, AQL41438.1, AQL41517.1, AQL41786.1, AQL41787.1, AQL44451.1, AQL41788.1, AQL44474.1, BV210_RS04910, AQL42117.1, AQL42118.1, AQL42119.1, BV210_RS05110, AQL44479.1, AQL42154.1, AQL44490.1, AQL42276.1, AQL42451.1, AQL42543.1, AQL42544.1, AQL42547.1, AQL42548.1, AQL42549.1, AQL42919.1, AQL42939.1, AQL42998.1, AQL43058.1, AQL43059.1, AQL43153.1, AQL44547.1, AQL43292.1, AQL43293.1, AQL43294.1, AQL43305.1, AQL43306.1, AQL43307.1, AQL43497.1, AQL43498.1, AQL43743.1, AQL43812.1, AQL44569.1, AQL43982.1, AQL43983.1, AQL43984.1, AQL43985.1, AQL43986.1, AQL43991.1, AQL43993.1
Mostly uncharacterized, incl. Zinc finger, and Type IV secretion-system coupling protein DNA-binding domain: AQL41310.1, AQL41438.1, AQL41517.1, AQL41786.1, AQL41787.1, AQL44451.1, AQL41788.1, AQL44474.1, BV210_RS04910, AQL42117.1, AQL42118.1, AQL42119.1, BV210_RS05110, AQL44479.1, AQL42154.1, AQL44490.1, AQL42276.1, AQL42451.1, AQL42919.1, AQL42939.1, AQL42998.1, AQL43058.1, AQL43059.1, AQL43153.1, AQL44547.1, AQL43292.1, AQL43293.1, AQL43294.1, AQL43305.1, AQL43306.1, AQL43307.1, AQL43497.1, AQL43498.1, AQL43743.1, AQL43812.1, AQL44569.1, AQL43982.1, AQL43983.1, AQL43984.1, AQL43985.1, AQL43986.1, AQL43991.1, AQL43993.1
Mostly uncharacterized, incl. Type IV secretion-system coupling protein DNA-binding domain, and Zinc finger: AQL41310.1, AQL41438.1, AQL41517.1, AQL44474.1, BV210_RS04910, AQL42117.1, AQL42118.1, AQL42119.1, BV210_RS05110, AQL44479.1, AQL42154.1, AQL44490.1, AQL42276.1, AQL42451.1, AQL42919.1, AQL42939.1, AQL42998.1, AQL43058.1, AQL43059.1, AQL43153.1, AQL44547.1, AQL43292.1, AQL43293.1, AQL43294.1, AQL43305.1, AQL43306.1, AQL43307.1, AQL43743.1, AQL43812.1, AQL44569.1, AQL43982.1, AQL43983.1, AQL43984.1, AQL43985.1, AQL43986.1, AQL43991.1, AQL43993.1
Mostly uncharacterized, incl. Type IV secretion-system coupling protein DNA-binding domain, and Zinc finger: AQL41310.1, AQL41438.1, AQL41517.1, AQL44474.1, BV210_RS04910, BV210_RS05110, AQL44479.1, AQL42154.1, AQL44490.1, AQL42276.1, AQL42451.1, AQL42919.1, AQL42939.1, AQL42998.1, AQL43058.1, AQL43059.1, AQL43153.1, AQL43294.1, AQL43305.1, AQL43306.1, AQL43307.1, AQL43743.1, AQL43812.1, AQL44569.1, AQL43982.1, AQL43983.1, AQL43984.1, AQL43985.1, AQL43986.1, AQL43991.1, AQL43993.1
Mostly uncharacterized, incl. Type IV secretion-system coupling protein DNA-binding domain, and Zinc finger: AQL41310.1, AQL41438.1, AQL41517.1, AQL44474.1, BV210_RS04910, BV210_RS05110, AQL44479.1, AQL42154.1, AQL44490.1, AQL42276.1, AQL42451.1, AQL42919.1, AQL42939.1, AQL42998.1, AQL43058.1, AQL43059.1, AQL43153.1, AQL43294.1, AQL43305.1, AQL43306.1, AQL43307.1, AQL43743.1, AQL43812.1, AQL44569.1
Mixed, incl. Transcription cis-regulatory region binding, and DNA helicase activity: AQL41310.1, AQL41438.1, AQL41517.1, AQL44474.1, BV210_RS04910, AQL44479.1, AQL42154.1, AQL44490.1, AQL42276.1, AQL42451.1, AQL42919.1, AQL42939.1, AQL42998.1, AQL43058.1, AQL43059.1, AQL43153.1, AQL43294.1, AQL43743.1
Mixed, incl. SHOCT domain, and Type IV secretion-system coupling protein DNA-binding domain: AQL41310.1, AQL41517.1, AQL44474.1, AQL44479.1, AQL42276.1
Mixed, incl. HNH endonuclease, and Negative regulation of biosynthetic process: AQL41438.1, AQL42919.1, AQL42939.1, AQL43153.1, AQL43294.1
Mixed, incl. Ethylbenzene dehydrogenase, and TorD-like superfamily: AQL43982.1, AQL43983.1, AQL43984.1, AQL43985.1, AQL43986.1
Mixed, incl. HNH endonuclease, and Ferritin-like: AQL41786.1, AQL41787.1, AQL44451.1, AQL41788.1, AQL43497.1, AQL43498.1
Mixed, incl. EF-Hand 1, calcium-binding site, and Galactose-binding-like domain superfamily: AQL42543.1, AQL42544.1, AQL42547.1, AQL42548.1, AQL42549.1
Mixed, incl. Voltage-gated channel activity, and Acetoacetate decarboxylase domain superfamily: AQL43642.1, AQL43643.1, AQL43644.1, AQL43645.1, AQL43646.1, AQL43647.1
Mixed, incl. Von Willebrand factor A-like domain superfamily, and AsnC-type HTH domain: AQL41223.1, AQL41224.1, AQL41476.1, AQL41497.1, AQL41498.1, AQL41499.1, AQL41778.1, AQL42145.1, AQL42146.1, AQL42148.1, AQL42149.1, AQL42150.1, AQL42151.1, AQL42152.1, AQL42153.1, AQL42407.1, AQL42554.1, AQL42593.1, AQL42594.1, AQL42619.1, AQL42714.1, AQL42715.1, AQL42716.1, AQL44038.1, AQL44039.1
Mixed, incl. AsnC-type HTH domain, and DEAD/H associated: AQL41223.1, AQL41224.1, AQL41476.1, AQL41497.1, AQL41498.1, AQL41499.1, AQL41778.1, AQL42407.1, AQL42554.1, AQL42619.1, AQL42714.1, AQL42715.1, AQL42716.1
Mixed, incl. AsnC-type HTH domain, and DEAD/H associated: AQL41223.1, AQL41224.1, AQL41476.1, AQL41778.1, AQL42554.1, AQL42619.1
Mixed, incl. Von Willebrand factor A-like domain superfamily, and ATPase, AAA-3: AQL42145.1, AQL42146.1, AQL42148.1, AQL42149.1, AQL42150.1, AQL42151.1, AQL42152.1, AQL42153.1, AQL42593.1, AQL42594.1
Von Willebrand factor A-like domain superfamily, and ATPase, AAA-3: AQL42148.1, AQL42149.1, AQL42151.1, AQL42152.1, AQL42153.1
Mostly uncharacterized, incl. Transition metal ion transport, and Response to nickel cation: AQL41323.1, AQL41324.1, AQL41539.1, AQL41540.1, AQL41541.1, AQL41574.1, AQL44469.1, AQL42450.1, BV210_RS08150, AQL42683.1, AQL42684.1, AQL42694.1, AQL42732.1, AQL42750.1, AQL42751.1, AQL42752.1, AQL42753.1, AQL42770.1, AQL43219.1, AQL43220.1, AQL43620.1, AQL43769.1, AQL44574.1, AQL43904.1, AQL44581.1, AQL43954.1, AQL43955.1, AQL43956.1, AQL43957.1, AQL43958.1, AQL43959.1, AQL43961.1, AQL43962.1, AQL44121.1, AQL44596.1
Mostly uncharacterized, incl. Response to nickel cation, and Cobalt ion transport: AQL41323.1, AQL41324.1, AQL41539.1, AQL41540.1, AQL41541.1, AQL42450.1, BV210_RS08150, AQL42683.1, AQL42684.1, AQL42694.1, AQL42732.1, AQL42750.1, AQL42751.1, AQL42752.1, AQL42753.1, AQL42770.1, AQL43219.1, AQL43220.1, AQL43620.1, AQL43769.1, AQL44574.1, AQL43904.1, AQL44121.1, AQL44596.1
